Pathway: Oxidative phosphorylation - Pteropus alecto (black flying fox)
KEGG pathway pale00190
Organism: Pteropus alecto (black flying fox) (Eukaryotes > Animals > Mammals > Chiroptera)
Projected from a reference pathway through KEGG orthologs, so not all of it need apply to this organism.
Class: Metabolism > Energy metabolism

[Reactions]
  Succinate + Quinone => Fumarate + Hydroquinone. Quinone + Succinate <=> Hydroquinone + Fumarate (R02164, EC 1.3.5.1). Catalysed by succinate dehydrogenase (ubiquinone) flavoprotein subunit: SDHA (102897292); succinate dehydrogenase (ubiquinone) iron-sulfur subunit: SDHB (102894659); succinate dehydrogenase (ubiquinone) cytochrome b560 subunit: SDHC (102894125); succinate dehydrogenase (ubiquinone) membrane anchor subunit: SDHD (102885251).
  Ubiquinone + NADH + H+ => Ubiquinol + NAD+. Ubiquinone + NADH + H+ + 4 H+ <=> Ubiquinol + NAD+ + 4 H+ (R11945, EC 7.1.1.2). Catalysed by NADH-ubiquinone oxidoreductase chain 1: ND1 (17963481); NADH-ubiquinone oxidoreductase chain 2: ND2 (17963485); NADH-ubiquinone oxidoreductase chain 3: ND3 (17963500); NADH-ubiquinone oxidoreductase chain 4: ND4 (17963503); NADH-ubiquinone oxidoreductase chain 4L: ND4L (17963502); NADH-ubiquinone oxidoreductase chain 5: ND5 (17963507); NADH-ubiquinone oxidoreductase chain 6: ND6 (17963508); NADH dehydrogenase (ubiquinone) Fe-S protein 1: NDUFS1 (102885610); NADH dehydrogenase (ubiquinone) Fe-S protein 2: NDUFS2 (102896927); NADH dehydrogenase (ubiquinone) Fe-S protein 3: NDUFS3 (102883714); NADH dehydrogenase (ubiquinone) Fe-S protein 7: NDUFS7 (102878694); NADH dehydrogenase (ubiquinone) Fe-S protein 8: NDUFS8 (102887831); NADH dehydrogenase (ubiquinone) flavoprotein 1: NDUFV1 (102888816); NADH dehydrogenase (ubiquinone) flavoprotein 2: NDUFV2 (102889596).
  Ubiquinone + Succinate <=> Ubiquinol + Fumarate (R13223, EC 1.3.5.1). Catalysed by succinate dehydrogenase (ubiquinone) flavoprotein subunit: SDHA; succinate dehydrogenase (ubiquinone) iron-sulfur subunit: SDHB.

[Other genes on the map]
  102877816: cytochrome b-c1 complex subunit Rieske, mitochondrial [K00411; EC 7.1.1.8]
  CYTB (17963510): cytochrome b [K00412]
  102887252: cytochrome c1, heme protein, mitochondrial [K00413]
  102884061: cytochrome b-c1 complex subunit 1, mitochondrial isoform X3 [K00414]
  102897924: cytochrome b-c1 complex subunit 2, mitochondrial [K00415]
  102893027: cytochrome b-c1 complex subunit 6, mitochondrial isoform X1 [K00416]
  102879428: cytochrome b-c1 complex subunit 7 [K00417]
  102888777: cytochrome b-c1 complex subunit 8 [K00418]
  102887715: cytochrome b-c1 complex subunit 9 [K00419]
  102881751: cytochrome b-c1 complex subunit 10 [K00420]
  PPA2 (102883848): inorganic pyrophosphatase 2, mitochondrial isoform X1 [K01507; EC 3.6.1.1]
  PPA1 (102891859): inorganic pyrophosphatase [K01507; EC 3.6.1.1]
  ATP4A (102882245): potassium-transporting ATPase alpha chain 1 isoform X1 [K01542; EC 7.2.2.19]
  ATP4B (102881537): potassium-transporting ATPase subunit beta [K01543; EC 7.2.2.19]
  ATP12A (102881469): LOW QUALITY PROTEIN: potassium-transporting ATPase alpha chain 2 [K01544; EC 7.2.2.19]
  ATP8 (17963496): ATP synthase F0 subunit 8 [K02125]
  ATP6 (17963497): ATP synthase F0 subunit 6 [K02126]
  ATP5PB (102878344): ATP synthase F(0) complex subunit B1, mitochondrial [K02127]
  ATP5MC1 (102879803): ATP synthase F(0) complex subunit C1, mitochondrial [K02128]
  ATP5MC3 (102889436): ATP synthase F(0) complex subunit C3, mitochondrial [K02128]
  ATP5MC2 (102891092): ATP synthase F(0) complex subunit C2, mitochondrial [K02128]
  ATP5ME (102883799): F-type H+-transporting ATPase subunit e [K02129]
  ATP5MF (102898843): F-type H+-transporting ATPase subunit f [K02130]
  ATP5PF (102878218): ATP synthase-coupling factor 6, mitochondrial [K02131]
  ATP5F1A (102897852): ATP synthase subunit alpha, mitochondrial [K02132]
  ATP5F1B (102882626): ATP synthase subunit beta, mitochondrial [K02133; EC 7.1.2.2]
  ATP5F1D (102891411): ATP synthase subunit delta, mitochondrial [K02134]
  ATP5F1E (107196387): ATP synthase subunit epsilon, mitochondrial [K02135]
  ATP5F1C (102893309): ATP synthase subunit gamma, mitochondrial [K02136]
  ATP5PO (102894182): ATP synthase subunit O, mitochondrial [K02137]
  ATP5PD (102881902): ATP synthase subunit d, mitochondrial [K02138]
  ATP5MG (102893741): F-type H+-transporting ATPase subunit g [K02140]
  ATP6V1H (102877787): V-type H+-transporting ATPase subunit H [K02144]
  ATP6V1A (102898547): V-type proton ATPase catalytic subunit A isoform X1 [K02145; EC 7.1.2.2]
  ATP6V0D2 (102880051): V-type proton ATPase subunit d 2 [K02146]
  ATP6V0D1 (102897422): V-type proton ATPase subunit d 1 isoform X1 [K02146]
  ATP6V1B1 (102887242): V-type proton ATPase subunit B, kidney isoform [K02147]
  ATP6V1B2 (102893119): V-type proton ATPase subunit B, brain isoform [K02147]
  ATP6V1C1 (102890587): V-type H+-transporting ATPase subunit C [K02148]
  ATP6V1C2 (102896778): V-type H+-transporting ATPase subunit C [K02148]
  ATP6V1D (102884247): V-type H+-transporting ATPase subunit D [K02149]
  ATP6V1E1 (102886616): V-type H+-transporting ATPase subunit E [K02150]
  ATP6V1E2 (102893649): V-type H+-transporting ATPase subunit E [K02150]
  ATP6V1F (102893895): V-type H+-transporting ATPase subunit F [K02151]
  ATP6V1G1 (102878674): V-type H+-transporting ATPase subunit G [K02152]
  ATP6V1G2 (102888292): V-type H+-transporting ATPase subunit G [K02152]
  ATP6V1G3 (102892301): V-type H+-transporting ATPase subunit G [K02152]
  ATP6V0E1 (102895213): V-type H+-transporting ATPase subunit e [K02153]
  ATP6V0A4 (102881960): V-type proton ATPase 116 kDa subunit a isoform X1 [K02154]
  ATP6V0A1 (102883439): V-type proton ATPase 116 kDa subunit a isoform X1 [K02154]
  TCIRG1 (102887580): V-type proton ATPase 116 kDa subunit a [K02154]
  ATP6V0A2 (102896777): V-type proton ATPase 116 kDa subunit a isoform X1 [K02154]
  ATP6V0C (102898261): V-type H+-transporting ATPase 16kDa proteolipid subunit [K02155]
  COX1 (17963491): cytochrome c oxidase subunit I [K02256; EC 7.1.1.9]
  102889718: protoheme IX farnesyltransferase, mitochondrial isoform X1 [K02257; EC 2.5.1.141]
  102897639: cytochrome c oxidase assembly protein subunit 11 [K02258]
  COX15 (102894812): cytochrome c oxidase assembly protein COX15 homolog isoform X1 [K02259; EC 1.17.99.9]
  102882187: cytochrome c oxidase assembly protein subunit 17 [K02260]
  COX2 (17963494): cytochrome c oxidase subunit II [K02261]
  COX3 (17963498): cytochrome c oxidase subunit III [K02262]
  102880649: cytochrome c oxidase subunit 4 isoform 1, mitochondrial [K02263]
  102887450: cytochrome c oxidase subunit 4 isoform 2, mitochondrial [K02263]
  102889439: cytochrome c oxidase subunit 5A, mitochondrial [K02264]
  102884658: cytochrome c oxidase subunit 5B, mitochondrial [K02265]
  102883838: cytochrome c oxidase subunit 6A2, mitochondrial [K02266]
  102888565: cytochrome c oxidase subunit 6A1, mitochondrial [K02266]
  102877707: cytochrome c oxidase subunit 6B1 [K02267]
  102887595: cytochrome c oxidase subunit 6B2 [K02267]
  102895163: cytochrome c oxidase subunit 6C isoform X1 [K02268]
  107196357: cytochrome c oxidase subunit 6C [K02268]
  COX7A2L (102879574): cytochrome c oxidase subunit 7A-related protein, mitochondrial [K02270]
  102880131: cytochrome c oxidase subunit 7A1, mitochondrial [K02270]
  102881000: cytochrome c oxidase subunit 7A2, mitochondrial [K02270]
  102883692: cytochrome c oxidase subunit 7B2, mitochondrial [K02271]
  102883704: cytochrome c oxidase subunit 7B2, mitochondrial-like [K02271]
  102888814: cytochrome c oxidase subunit 7B, mitochondrial [K02271]
  102882810: cytochrome c oxidase subunit 7C, mitochondrial [K02272]
  102882053: cytochrome c oxidase subunit 8A, mitochondrial [K02273]
  ATP6V0B (102884072): V-type H+-transporting ATPase 21kDa proteolipid subunit [K03661]
  ATP6AP1 (102891300): V-type proton ATPase subunit S1 [K03662]
  NDUFS4 (102897677): NADH dehydrogenase [ubiquinone] iron-sulfur protein 4, mitochondrial [K03937]
  NDUFS5 (102892058): NADH dehydrogenase [ubiquinone] iron-sulfur protein 5 [K03938]
  NDUFS6 (102890175): NADH dehydrogenase [ubiquinone] iron-sulfur protein 6, mitochondrial [K03939]
  102879948: NADH dehydrogenase [ubiquinone] flavoprotein 3, mitochondrial-like [K03944]
  NDUFV3 (102892936): NADH dehydrogenase [ubiquinone] flavoprotein 3, mitochondrial [K03944]
  NDUFA1 (102892221): NADH dehydrogenase [ubiquinone] 1 alpha subcomplex subunit 1 [K03945]
  NDUFA2 (102885537): NADH dehydrogenase [ubiquinone] 1 alpha subcomplex subunit 2 [K03946]
  NDUFA3 (102890295): NADH dehydrogenase [ubiquinone] 1 alpha subcomplex subunit 3 [K03947]
  COXFA4 (102886162): cytochrome c oxidase subunit NDUFA4 [K03948]
  COXFA4L2 (102886729): NADH dehydrogenase [ubiquinone] 1 alpha subcomplex subunit 4-like 2 [K03948]
  NDUFA5 (102879327): NADH dehydrogenase [ubiquinone] 1 alpha subcomplex subunit 5 [K03949]
  NDUFA6 (102887186): NADH dehydrogenase [ubiquinone] 1 alpha subcomplex subunit 6 [K03950]
  NDUFA7 (102890253): NADH dehydrogenase [ubiquinone] 1 alpha subcomplex subunit 7 [K03951]
  NDUFA8 (102891306): NADH dehydrogenase [ubiquinone] 1 alpha subcomplex subunit 8 [K03952]
  NDUFA9 (102891178): NADH dehydrogenase [ubiquinone] 1 alpha subcomplex subunit 9, mitochondrial isoform X1 [K03953]
  NDUFA10 (102884396): NADH dehydrogenase [ubiquinone] 1 alpha subcomplex subunit 10, mitochondrial [K03954]
  NDUFAB1 (102881196): acyl carrier protein, mitochondrial [K03955]
  NDUFA11 (102878443): NADH dehydrogenase [ubiquinone] 1 alpha subcomplex subunit 11 [K03956]
  NDUFB1 (102898813): NADH dehydrogenase [ubiquinone] 1 beta subcomplex subunit 1 [K03957]
  NDUFB2 (102878640): NADH dehydrogenase [ubiquinone] 1 beta subcomplex subunit 2, mitochondrial [K03958]
  NDUFB3 (102897962): NADH dehydrogenase [ubiquinone] 1 beta subcomplex subunit 3 isoform X2 [K03959]
  NDUFB4 (102883875): NADH dehydrogenase [ubiquinone] 1 beta subcomplex subunit 4 [K03960]
  NDUFB5 (102890880): NADH dehydrogenase [ubiquinone] 1 beta subcomplex subunit 5, mitochondrial [K03961]
  NDUFB6 (102880771): NADH dehydrogenase [ubiquinone] 1 beta subcomplex subunit 6 [K03962]
  NDUFB7 (102887611): NADH dehydrogenase [ubiquinone] 1 beta subcomplex subunit 7 [K03963]
  NDUFB8 (102877716): NADH dehydrogenase [ubiquinone] 1 beta subcomplex subunit 8, mitochondrial [K03964]
  NDUFB9 (102895940): NADH dehydrogenase [ubiquinone] 1 beta subcomplex subunit 9 isoform X1 [K03965]
  102882814: NADH dehydrogenase [ubiquinone] 1 beta subcomplex subunit 10 isoform X1 [K03966]
  107195829: NADH dehydrogenase [ubiquinone] 1 beta subcomplex subunit 10-like [K03966]
  NDUFC1 (102884293): NADH dehydrogenase [ubiquinone] 1 subunit C1, mitochondrial [K03967]
  102882038: NADH dehydrogenase [ubiquinone] 1 subunit C2 [K03968]
  102879159: cytochrome c [K08738]
  102893036: cytochrome c [K08738]
  NDUFB11 (102896499): NADH dehydrogenase [ubiquinone] 1 beta subcomplex subunit 11, mitochondrial [K11351]
  NDUFA12 (102884504): NADH dehydrogenase [ubiquinone] 1 alpha subcomplex subunit 12 [K11352]
  NDUFA13 (102891329): NADH dehydrogenase [ubiquinone] 1 alpha subcomplex subunit 13 isoform X1 [K11353]
  LHPP (102881713): phospholysine phosphohistidine inorganic pyrophosphate phosphatase isoform X1 [K11725; EC 3.6.1.1, 3.1.3.-]

[Modules complete in this genome]
  NADH:ubiquinone oxidoreductase, mitochondria (M00142)
  NADH dehydrogenase (ubiquinone) Fe-S protein/flavoprotein complex, mitochondria (M00143)
  NADH dehydrogenase (ubiquinone) 1 alpha subcomplex (M00146)
  NADH dehydrogenase (ubiquinone) 1 beta subcomplex (M00147)
  Succinate dehydrogenase (ubiquinone) (M00148)
  Cytochrome bc1 complex respiratory unit (M00151)
  Cytochrome bc1 complex (M00152)
  Cytochrome c oxidase (M00154)
  F-type ATPase, eukaryotes (M00158)
  V-type ATPase, eukaryotes (M00160)
